Organism: Rhodoplanes roseus. Proteins placed by automatic annotation (unreviewed entries).

Sub-pathway: D-glyceraldehyde 3-phosphate and glycerone phosphate from D-glucose
Step 2 of 4: glucose-6-phosphate isomerase (EC 5.3.1.9). Genes: tal (CH341_02665, A0A327L6G8)
  alpha-D-glucose 6-phosphate = beta-D-fructose 6-phosphate [RHEA:11816]
Step 3 of 4: 6-phosphofructokinase (EC 2.7.1.11); diphosphate--fructose-6-phosphate 1-phosphotransferase (EC 2.7.1.90). Genes: CH341_15810 (A0A327KW92)
  beta-D-fructose 6-phosphate + ATP = beta-D-fructose 1,6-bisphosphate + ADP + H(+) [RHEA:16109]
  beta-D-fructose 6-phosphate + diphosphate = beta-D-fructose 1,6-bisphosphate + phosphate + H(+) [RHEA:13613]
Step 4 of 4: fructose-bisphosphate aldolase (EC 4.1.2.13). Genes: CH341_09400 (A0A327L4H3)
  beta-D-fructose 1,6-bisphosphate = D-glyceraldehyde 3-phosphate + dihydroxyacetone phosphate [RHEA:14729]

Sub-pathway: D-glyceraldehyde 3-phosphate from glycerone phosphate
Step 1 of 1: triose-phosphate isomerase (EC 5.3.1.1). Genes: tpiA (CH341_19590, A0A327KWE3)
  D-glyceraldehyde 3-phosphate = dihydroxyacetone phosphate [RHEA:18585]

Sub-pathway: pyruvate from D-glyceraldehyde 3-phosphate
Step 2 of 5: phosphoglycerate kinase (EC 2.7.2.3). Genes: pgk (CH341_09395, A0A327L1S9)
  (2R)-3-phosphoglycerate + ATP = (2R)-3-phospho-glyceroyl phosphate + ADP [RHEA:14801]
Step 3 of 5: phosphoglycerate mutase (2,3-diphosphoglycerate-dependent) (EC 5.4.2.11); phosphoglycerate mutase (2,3-diphosphoglycerate-independent) (EC 5.4.2.12). Genes: gpmI (CH341_05290, A0A327L272)
  (2R)-2-phosphoglycerate = (2R)-3-phosphoglycerate [RHEA:15901]
Step 4 of 5: phosphopyruvate hydratase (EC 4.2.1.11). Genes: eno (CH341_22455, A0A327KUT4)
  (2R)-2-phosphoglycerate = phosphoenolpyruvate + H2O [RHEA:10164]
Step 5 of 5: pyruvate kinase (EC 2.7.1.40). Genes: pyk (CH341_25125, A0A327KR10), pyk (CH341_06855, A0A327L4E6)
  pyruvate + ATP = phosphoenolpyruvate + ADP + H(+) [RHEA:18157]

Pathway: glycolysis (carbohydrate degradation) in Rhodoplanes roseus.
